Organism: Lotus japonicus
Source: MapMan bin assignment (MapMan store resource 543)

Genes assigned to this bin (1):
- lotjagi1g1v0171100

MapMan bin: External stimuli response > symbiont > solute transport > phosphate transporter (PT4)
Identifier: 26.10.4.1
Parent bin: External stimuli response > symbiont > solute transport
